Organism: Rhodoplanes elegans. Proteins placed by automatic annotation (unreviewed entries).

Sub-pathway: (S)-malate from isocitrate
Step 2 of 2: malate synthase (EC 2.3.3.9). Genes: CH338_15455 (A0A327KJ16)
  glyoxylate + acetyl-CoA + H2O = (S)-malate + CoA + H(+) [RHEA:18181]

Pathway: glyoxylate cycle (carbohydrate metabolism) in Rhodoplanes elegans.
